Folate transport and metabolism - Tsukamurella paurometabola
KEGG pathway tpr04981
Organism: Tsukamurella paurometabola (Prokaryotes > Bacteria > Actinomycetota > Tsukamurella)
The steps and any description are KEGG's general ones. This genome's genes are matched to them by orthology.
Class: Organismal Systems > Digestive system

Genes:
* Tpau_1761: Dihydrofolate reductase [K00287; EC 1.5.1.3]
* Tpau_2144: methionine synthase [K00548; EC 2.1.1.13]
* Tpau_1760: thymidylate synthase [K00560; EC 2.1.1.45]
* Tpau_3130: Glycine hydroxymethyltransferase [K00600; EC 2.1.2.1]
* Tpau_3269: 5-formyltetrahydrofolate cyclo-ligase [K01934; EC 6.3.3.2]
